L-homocysteine biosynthesis in Desulfofundulus thermobenzoicus

Class: Amino-acid biosynthesis. Proteins placed by automatic annotation (unreviewed entries).

Sub-pathway: L-homocysteine from S-adenosyl-L-homocysteine
Step 1 of 1: adenosylhomocysteinase (EC 3.13.2.1). Genes: ahcY (GFC01_05485, A0A6N7IP92)
  S-adenosyl-L-homocysteine + H2O = L-homocysteine + adenosine [RHEA:21708]
